Terpenoid backbone biosynthesis in unclassified Clostridiales 5 (metagenomic species pangenome msp_0270)
Subsystem of Gut microbiome atlas model msp_0270, a genome-scale metabolic model of unclassified Clostridiales 5 (metagenomic species pangenome msp_0270). It holds 16 reactions.
The model file names no subsystems; reactions are grouped by the subsystem or pathway that their identifiers have in BiGG, VMH, KEGG or MetaCyc, so a group may be only a fragment of its pathway.

reaction | equation | compartment | EC | gene rule | PMID
rxn01500: (R)-Mevalonate:NAD+ oxidoreductase (CoA-acetylating) | 2 NAD + CoA + Mevalonic acid <=> 2 NADH + 2 H+ + HMG-CoA | cytosol | 1.1.1.88 | - | -
rxn02322: ATP:(R)-5-phosphomevalonate phosphotransferase | ATP + 5-phosphomevalonate <=> ADP + 5-diphosphomevalonate | cytosol | 2.7.4.2 | - | -
rxn00829: ATP:(R)-5-diphosphomevalonate carboxy-lyase (dehydrating) | ATP + 5-diphosphomevalonate => ADP + Phosphate + CO2 + Isopentenyldiphosphate | cytosol | 4.1.1.33 | - | -
rxn00830: Isopentenyl-diphosphate delta3-delta2-isomerase | Isopentenyldiphosphate <=> DMAPP | cytosol | 5.3.3.2 | - | -
rxn01213: Dimethylallyl-diphosphate:isopentenyl-diphosphate | Isopentenyldiphosphate + DMAPP => PPi + Geranyldiphosphate | cytosol | 2.5.1.1, 2.5.1.10, 2.5.1.29 | - | -
rxn01466: Geranyl-diphosphate:isopentenyl-diphosphate geranyltrans-transferase | Isopentenyldiphosphate + Geranyldiphosphate => PPi + Farnesyldiphosphate | cytosol | 2.5.1.1, 2.5.1.10, 2.5.1.29 | - | -
rxn01486: trans,trans-Farnesyl-diphosphate:isopentenyl-diphosphate | Isopentenyldiphosphate + Farnesyldiphosphate => PPi + Geranylgeranyl diphosphate | cytosol | 2.5.1.29 | - | -
rxn13477: Hexaprenyl-pyrophosphate-synthase | 3 Isopentenyldiphosphate + Farnesyldiphosphate => 3 PPi + all-trans-Hexaprenyl diphosphate | cytosol | 2.5.1.83 | - | -
rxn04308: di-trans,poly-cis-Decaprenyl-diphosphate:isopentenyl-diphosphate | 7 Isopentenyldiphosphate + trans,trans,cis-Geranylgeranyl diphosphate => 7 PPi + Bactoprenyl diphosphate | cytosol | 2.5.1.31 | - | -
rxn03907: CTP: 2-C-Methyl-D-erythritol 4-phosphate cytidylyltransferase | CTP + 2-C-methyl-D-erythritol4-phosphate <=> PPi + 4--cytidine5-diphospho-2-C-methyl-D-erythritol | cytosol | 2.7.7.60 | - | -
rxn03908: ATP: 4-(Cytidine 5'-diphospho)-2-C-methyl-D-erythritol | ATP + 4--cytidine5-diphospho-2-C-methyl-D-erythritol <=> ADP + 2-phospho-4--cytidine5-diphospho-2-C-methyl-D-erythritol | cytosol | 2.7.1.148 | - | -
rxn03910: 2-Phospho-4-(cytidine 5'-diphospho)-2-C-methyl-D-erythritol | CMP + 2-C-methyl-D-erythritol2-4-cyclodiphosphate => 2-phospho-4--cytidine5-diphospho-2-C-methyl-D-erythritol | cytosol | 4.6.1.12 | - | -
rxn03958: 1-Deoxy-D-xylulose-5-phosphate isomeroreductase | NADP + 2-C-methyl-D-erythritol4-phosphate <=> NADPH + H+ + 1-deoxy-D-xylulose5-phosphate | cytosol | 1.1.1.267 | - | -
rxn14070: (E)-4-hydroxy-3-methylbut-2-en-1-yl-diphosphate:oxidized ferredoxinoxidoreductase (hydrating) | 2-C-methyl-D-erythritol2-4-cyclodiphosphate + 2 Reducedferredoxin <=> H2O + 1-Hydroxy-2-methyl-2-butenyl 4-diphosphate + 2 Oxidizedferredoxin | cytosol | 1.17.7.1 | - | -
rxn04113: isopentenyl-diphosphate:NAD(P)+ oxidoreductase | NADPH + H+ + 1-Hydroxy-2-methyl-2-butenyl 4-diphosphate => H2O + NADP + Isopentenyldiphosphate | cytosol | 1.17.1.2 | - | -
rxn08352: 1-hydroxy-2-methyl-2-(E)-butenyl 4-diphosphate reductase (dmpp) | NADH + H+ + 1-Hydroxy-2-methyl-2-butenyl 4-diphosphate => H2O + NAD + DMAPP | cytosol | 1.17.1.2 | - | -